Pathway: RNA degradation - Pseudomonas sp. StFLB209
KEGG pathway pses03018
Organism: Pseudomonas sp. StFLB209 (Prokaryotes > Bacteria > other Gammaproteobacteria > Pseudomonas)
Projected from a reference pathway through KEGG orthologs, so not all of it need apply to this organism.
Class: Genetic Information Processing > Folding, sorting and degradation

The correct processing, quality control and turnover of cellular RNA molecules are critical to many aspects in the expression of genetic information. In eukaryotes, two major pathways of mRNA decay exist and both pathways are initiated by poly(A) shortening of the mRNA. In the 5' to 3' pathway, this is followed by decapping which then permits the 5' to 3' exonucleolytic degradation of transcripts. In the 3' to 5' pathway, the exosome, a large multisubunit complex, plays a key role. The exosome exists in archaeal cells, too. In bacteria, endoribonuclease E, a key enzyme involved in RNA decay and processing, organizes a protein complex called degradosome. RNase E or R interacts with the phosphate-dependent exoribonuclease polynucleotide phosphorylase, DEAD-box helicases, and additional factors in the RNA-degrading complex.

## Genes
PSCI_1972: dinucleoside polyphosphate hydrolase [K08311; EC 3.6.1.-]
PSCI_0004: ribonuclease [K08300; EC 3.1.26.12]
PSCI_0714: ATP-dependent RNA helicase RhlB [K03732; EC 5.6.2.7]
PSCI_3172: phosphopyruvate hydratase [K01689; EC 4.2.1.11]
PSCI_2755: polynucleotide phosphorylase/polyadenylase [K00962; EC 2.7.7.8]
PSCI_2103: DEAD/DEAH box helicase [K11927; EC 5.6.2.7]
PSCI_2622: ATP-dependent RNA helicase rhlE [K11927; EC 5.6.2.7]
PSCI_2370: ribonuclease R [K12573; EC 3.1.13.1]
PSCI_0322: DEAD-box ATP-dependent DNA helicase [K05592; EC 5.6.2.7]
PSCI_0024: ATP-dependent DNA helicase RecQ [K03654; EC 5.6.2.4]
rho (PSCI_1459): transcription termination factor Rho [K03628]
dnaK (PSCI_2736): molecular chaperone DnaK [K04043]
groEL (PSCI_2895): chaperonin GroEL [K04077; EC 5.6.1.7]
hfq (PSCI_2363): RNA-binding protein Hfq [K03666]
PSCI_1463: polyphosphate kinase [K00937; EC 2.7.4.1]
PSCI_0980: poly(A) polymerase [K00970; EC 2.7.7.19]
